A KEGG organism pathway
Organism: Collinsella sp. zg1085 (Prokaryotes > Bacteria > Actinomycetota > Collinsella)
The steps and any description are KEGG's general ones. This genome's genes are matched to them by orthology.

Genes
- rpsA (KPC83_05035): 30S ribosomal protein S1 [K02945]
- rpsB (KPC83_04085): 30S ribosomal protein S2 [K02967]
- rpsC (KPC83_05445): 30S ribosomal protein S3 [K02982]
- rpsD (KPC83_01660): 30S ribosomal protein S4 [K02986]
- rpsE (KPC83_01610): 30S ribosomal protein S5 [K02988]
- rpsF (KPC83_00080): 30S ribosomal protein S6 [K02990]
- rpsG (KPC83_01680): 30S ribosomal protein S7 [K02992]
- rpsH (KPC83_01595): 30S ribosomal protein S8 [K02994]
- rpsI (KPC83_06225): 30S ribosomal protein S9 [K02996]
- rpsJ (KPC83_01690): 30S ribosomal protein S10 [K02946]
- rpsK (KPC83_01655): 30S ribosomal protein S11 [K02948]
- rpsL (KPC83_01675): 30S ribosomal protein S12 [K02950]
- rpsM (KPC83_01650): 30S ribosomal protein S13 [K02952]
- KPC83_01590: type Z 30S ribosomal protein S14 [K02954]
- rpsO (KPC83_03775): 30S ribosomal protein S15 [K02956]
- rpsP (KPC83_04160): 30S ribosomal protein S16 [K02959]
- rpsQ (KPC83_05430): 30S ribosomal protein S17 [K02961]
- rpsR (KPC83_00090): 30S ribosomal protein S18 [K02963]
- rpsS (KPC83_05455): 30S ribosomal protein S19 [K02965]
- rpsT (KPC83_03715): 30S ribosomal protein S20 [K02968]
- rplA (KPC83_01960): 50S ribosomal protein L1 [K02863]
- rplB (KPC83_05460): 50S ribosomal protein L2 [K02886]
- rplC (KPC83_05475): 50S ribosomal protein L3 [K02906]
- rplD (KPC83_05470): 50S ribosomal protein L4 [K02926]
- rplE (KPC83_01585): 50S ribosomal protein L5 [K02931]
- rplF (KPC83_01600): 50S ribosomal protein L6 [K02933]
- rplL (KPC83_05660): 50S ribosomal protein L7/L12 [K02935]
- rplI (KPC83_00095): 50S ribosomal protein L9 [K02939]
- rplJ (KPC83_05665): 50S ribosomal protein L10 [K02864]
- rplK (KPC83_01955): 50S ribosomal protein L11 [K02867]
- rplM (KPC83_06230): 50S ribosomal protein L13 [K02871]
- rplN (KPC83_05425): 50S ribosomal protein L14 [K02874]
- rplO (KPC83_01620): 50S ribosomal protein L15 [K02876]
- rplP (KPC83_05440): 50S ribosomal protein L16 [K02878]
- rplQ (KPC83_01670): 50S ribosomal protein L17 [K02879]
- rplR (KPC83_01605): 50S ribosomal protein L18 [K02881]
- rplS (KPC83_04120): 50S ribosomal protein L19 [K02884]
- rplT (KPC83_02215): 50S ribosomal protein L20 [K02887]
- rplU (KPC83_04195): 50S ribosomal protein L21 [K02888]
- rplV (KPC83_05450): 50S ribosomal protein L22 [K02890]
- rplW (KPC83_05465): 50S ribosomal protein L23 [K02892]
- rplX (KPC83_05420): 50S ribosomal protein L24 [K02895]
- rpmA (KPC83_04190): 50S ribosomal protein L27 [K02899]
- rpmB (KPC83_04600): 50S ribosomal protein L28 [K02902]
- rpmC (KPC83_05435): 50S ribosomal protein L29 [K02904]
- rpmD (KPC83_01615): 50S ribosomal protein L30 [K02907]
- rpmE (KPC83_02105): 50S ribosomal protein L31 [K02909]
- rpmF (KPC83_04560): 50S ribosomal protein L32 [K02911]
- rpmG (KPC83_01935): 50S ribosomal protein L33 [K02913]
- rpmH (KPC83_07165): 50S ribosomal protein L34 [K02914]
- rpmI (KPC83_02210): 50S ribosomal protein L35 [K02916]
- rpmJ (KPC83_01645): 50S ribosomal protein L36 [K02919]

The pathway described above: Ribosome - Collinsella sp. zg1085
KEGG pathway coll03010
Class: Genetic Information Processing > Translation
